Pathway: Teichoic acid biosynthesis - Acinetobacter lactucae
KEGG pathway alc00552
Organism: Acinetobacter lactucae (Prokaryotes > Bacteria > other Gammaproteobacteria > Acinetobacter)
Projected from a reference pathway through KEGG orthologs, so not all of it need apply to this organism.
Class: Metabolism > Glycan biosynthesis and metabolism

Reactions:
* di-trans,poly-cis-Undecaprenyl diphosphate => di-trans,poly-cis-Undecaprenyl phosphate. di-trans,poly-cis-Undecaprenyl diphosphate + H2O <=> di-trans,poly-cis-Undecaprenyl phosphate + Orthophosphate (R05627, EC 3.6.1.27). Catalysed by undecaprenyl-diphosphatase: OTEC02_03615; undecaprenyl-diphosphatase: OTEC02_16270, OTEC02_18810.
* PolyGroP-WTA + UDP-D-glucose => alpha-Glycosylated WTA. n UDP-D-glucose + PolyGroP-WTA <=> n UDP + alpha-Glycosylated WTA (R12862, EC 2.4.1.52). Catalysed by poly(glycerol-phosphate) alpha-glucosyltransferase: OTEC02_15270.
